# Predicted complex LRRC39-MB-MIPOL1-NINL and others
Organism: Homo sapiens
Complex Portal accession: CPX-21639

Components:
- MB (Myoglobin, UniProt P02144)
- RGS2 (Regulator of G protein signaling 2, UniProt P41220)
- PTPN13 (Tyrosine-protein phosphatase non-receptor type 13, UniProt Q12923)
- MIPOL1 (Mirror-image polydactyly gene 1 protein, UniProt Q8TD10)
- LRRC39 (Leucine-rich repeat-containing protein 39, UniProt Q96DD0)
- NINL (Ninein-like protein, UniProt Q9Y2I6)

hu.MAP: huMAP3_12032.1
Evidence: machine learning method evidence used in automatic assertion (ECO:0008004)